293424.8 (emmamglass/bacterialvaginosis_interactions): genome-scale metabolic model of uncultured Gardnerella sp.
File 293424.8.sbml in the GitHub repository emmamglass/bacterialvaginosis_interactions.

The model has 698 reactions, 724 metabolites and 333 genes. Metabolites by compartment: cytosol 651, extracellular 73.
The model file names no subsystems; reactions are grouped by the subsystem or pathway that their identifiers have in BiGG, VMH, KEGG or MetaCyc, so a group may be only a fragment of its pathway.

Subsystems (reactions, genes):
- Reactions with no subsystem: 99, 37
- Exchange and demand reactions: 74, 0
- Transport: 63, 0
- Purine metabolism: 58, 48
- Fatty acid biosynthesis: 35, 5
- Pyrimidine metabolism: 32, 33
- Glycolysis / Gluconeogenesis: 15, 20
- Phenylalanine, tyrosine and tryptophan biosynthesis: 14, 11
- Pentose phosphate pathway: 13, 15
- Cysteine and methionine metabolism: 12, 10
- Amino sugar and nucleotide sugar metabolism: 11, 9
- One carbon pool by folate: 11, 7
- Glycine, serine and threonine metabolism: 11, 10
- Arginine and proline metabolism: 10, 7
- Terpenoid backbone biosynthesis: 9, 6
- Nicotinate and nicotinamide metabolism: 9, 9
- Starch and sucrose metabolism: 9, 12
- Thiamine metabolism: 9, 8
- Folate biosynthesis: 8, 5
- Porphyrin and chlorophyll metabolism: 8, 9
- Pantothenate and CoA biosynthesis: 8, 5
- Glycerophospholipid metabolism: 8, 6
- Peptidoglycan biosynthesis: 8, 7
- Alanine, aspartate and glutamate metabolism: 7, 11
- Drug metabolism - other enzymes: 5, 5
- Galactose metabolism: 5, 12
- Pyruvate metabolism: 5, 5
- Phenylalanine metabolism: 5, 5
- Tyrosine metabolism: 5, 4
- Sphingolipid metabolism: 4, 6
- Glyoxylate and dicarboxylate metabolism: 4, 3
- Streptomycin biosynthesis: 4, 5
- Selenocompound metabolism: 4, 6
- Glycerolipid metabolism: 4, 6
- Lysine biosynthesis: 4, 6
- Valine, leucine and isoleucine degradation: 4, 4
- Fructose and mannose metabolism: 4, 4
- Citrate cycle (TCA cycle): 3, 4
- Valine, leucine and isoleucine biosynthesis: 3, 3
- Vitamin B6 metabolism: 3, 2
- Propanoate metabolism: 3, 3
- D-Glutamine and D-glutamate metabolism: 3, 4
- Riboflavin metabolism: 3, 2
- Carbon fixation in photosynthetic organisms: 3, 3
- Methane metabolism: 3, 3
- Taurine and hypotaurine metabolism: 3, 2
- Fatty Acid Degradation: 3, 2
- molybdenum cofactor biosynthesis: 2, 4
- D-Alanine metabolism: 2, 4
- Aminobenzoate degradation: 2, 1
- Ubiquinone and other terpenoid-quinone biosynthesis: 2, 2
- Butanoate metabolism: 2, 2
- Nitrogen metabolism: 2, 4
- Aminoacyl-tRNA biosynthesis: 2, 4
- Glutathione metabolism: 2, 1
- Cyanoamino acid metabolism: 2, 1
- Biotin metabolism: 2, 2
- Inositol phosphate metabolism: 2, 1
- Chloroalkane and chloroalkene degradation: 2, 2
- Naphthalene degradation: 2, 1
- pyoverdine I biosynthesis: 2, 0
- hypotaurine degradation: 2, 0
- canavanine degradation: 2, 0
- Carotenoid biosynthesis: 2, 0
- archaetidylserine and archaetidylethanolamine biosynthesis: 2, 0
- lactose degradation II: 1, 5
- Sulfur metabolism: 1, 1
- Pentose and glucuronate interconversions: 1, 1
- Butirosin and neomycin biosynthesis: 1, 1
- phenazine-1-carboxylate biosynthesis: 1, 1
- Steroid hormone biosynthesis: 1, 1
- Ascorbate and aldarate metabolism: 1, 1
- Synthesis and degradation of ketone bodies: 1, 1
- Phenylpropanoid biosynthesis: 1, 1
- enterobacterial common antigen biosynthesis: 1, 1
- superpathway of seleno-compound metabolism: 1, 1
- base-degraded thiamine salvage: 1, 1
- Fatty acid elongation: 1, 1
- cyanate degradation: 1, 1
- Biosynthesis of ansamycins: 1, 1
- ribose phosphorylation: 1, 1
- poly(ribitol phosphate) wall teichoic acid biosynthesis I (B. subtilis): 1, 0
- nitrite-dependent anaerobic methane oxidation: 1, 0
- indole-3-acetate degradation: 1, 0
- NAD/NADH phosphorylation and dephosphorylation: 1, 0
- nitrate reduction I (denitrification): 1, 0
- superpathway of phospholipid biosynthesis I (bacteria): 1, 0
- pyridoxal 5'-phosphate biosynthesis II: 1, 0
- fructoselysine and psicoselysine degradation: 1, 0
- nitrate reduction V (assimilatory): 1, 0
- formaldehyde assimilation I (serine pathway): 1, 0
- L-proline biosynthesis II (from arginine): 1, 0
- hydrogen production I: 1, 0
- nitrogen fixation II (flavodoxin): 1, 0
- superpathway of ergosterol biosynthesis I: 1, 0
- L-methionine biosynthesis IV (archaea): 1, 0
- iron reduction and absorption: 1, 0
- 1,3-propanediol biosynthesis (engineered): 1, 0
- L-arginine degradation V (arginine deiminase pathway): 1, 0

Biomass reaction Biomass Reaction: 0.4 Protein biosynthesis + 0.15 RNA transcription + 0.05 DNA replication + 0.05 Lipid + 0.2 Cell Wall polymer + 0.2 Cofactor Pool + 20 H2O + 20 ATP => Biomass + 20 ADP + 20 Phosphate